Alpha-ribazole biosynthesis in Tessaracoccus flavescens

Class: Nucleoside biosynthesis. Proteins placed by automatic annotation (unreviewed entries).

Sub-pathway: alpha-ribazole from 5,6-dimethylbenzimidazole
Step 1 of 2: nicotinate-nucleotide--dimethylbenzimidazole phosphoribosyltransferase (EC 2.4.2.21). Genes: cobT (BW733_09985, A0A1Q2CYE3)
  5,6-dimethylbenzimidazole + nicotinate beta-D-ribonucleotide = alpha-ribazole 5'-phosphate + nicotinate + H(+) [RHEA:11196]
